Lipopolysaccharide biosynthesis - Aristolochia californica
KEGG pathway acak00540
Organism: Aristolochia californica (Eukaryotes > Plants > other Core angiosperms > Birthwort family)
Derived from the reference map by orthology, which does not show that the pathway is active here.
Only part of this genome's gene assignments is listed here.
Class: Metabolism > Glycan biosynthesis and metabolism

[KDO2-lipid A biosynthesis, Raetz pathway, LpxL-LpxM type (module M00060, partly present)]
1) UDP-N-acetyl-alpha-D-glucosamine => UDP-3-O-(3-hydroxytetradecanoyl)-N-acetylglucosamine. (3R)-3-Hydroxytetradecanoyl-[acyl-carrier protein] + UDP-N-acetyl-alpha-D-glucosamine <=> Acyl-carrier protein + UDP-3-O-(3-hydroxytetradecanoyl)-N-acetylglucosamine (R04567, EC 2.3.1.129). Catalysed by UDP-N-acetylglucosamine acyltransferase: 137946172.
2) UDP-3-O-(3-hydroxytetradecanoyl)-N-acetylglucosamine => UDP-3-O-(3-hydroxytetradecanoyl)-D-glucosamine. UDP-3-O-(3-hydroxytetradecanoyl)-N-acetylglucosamine + H2O <=> UDP-3-O-(3-hydroxytetradecanoyl)-D-glucosamine + Acetate (R04587, EC 3.5.1.108). Catalysed by UDP-3-O-[3-hydroxymyristoyl] N-acetylglucosamine deacetylase: 137960125.
3) UDP-3-O-(3-hydroxytetradecanoyl)-D-glucosamine => UDP-2,3-bis(3-hydroxytetradecanoyl)glucosamine. UDP-3-O-(3-hydroxytetradecanoyl)-D-glucosamine + (3R)-3-Hydroxytetradecanoyl-[acyl-carrier protein] <=> UDP-2,3-bis(3-hydroxytetradecanoyl)glucosamine + Acyl-carrier protein (R04550, EC 2.3.1.191). Catalysed by UDP-3-O-[3-hydroxymyristoyl] glucosamine N-acyltransferase: 137938055.
4) UDP-2,3-bis(3-hydroxytetradecanoyl)glucosamine => Lipid X. Reaction R04549.
5) UDP-2,3-bis(3-hydroxytetradecanoyl)glucosamine + Lipid X => Lipid A disaccharide. UDP-2,3-bis(3-hydroxytetradecanoyl)glucosamine + Lipid X <=> UDP + Lipid A disaccharide (R04606, EC 2.4.1.182). Catalysed by lipid-A-disaccharide synthase: 137953676.
6) Lipid A disaccharide => 2,3,2'3'-Tetrakis(3-hydroxytetradecanoyl)-D-glucosaminyl-1,6-beta-D-glucosamine 1,4'-bisphosphate. ATP + Lipid A disaccharide <=> ADP + 2,3,2'3'-Tetrakis(3-hydroxytetradecanoyl)-D-glucosaminyl-1,6-beta-D-glucosamine 1,4'-bisphosphate (R04657, EC 2.7.1.130). Catalysed by tetraacyldisaccharide 4'-kinase: 137953094.
7) 2,3,2'3'-Tetrakis(3-hydroxytetradecanoyl)-D-glucosaminyl-1,6-beta-D-glucosamine 1,4'-bisphosphate => 3-Deoxy-D-manno-octulosonyl-lipid IV(A). 2,3,2'3'-Tetrakis(3-hydroxytetradecanoyl)-D-glucosaminyl-1,6-beta-D-glucosamine 1,4'-bisphosphate + CMP-3-deoxy-D-manno-octulosonate <=> 3-Deoxy-D-manno-octulosonyl-lipid IV(A) + CMP (R04658, EC 2.4.99.12). Catalysed by 3-deoxy-D-manno-octulosonic-acid transferase: 137958634.
8) 3-Deoxy-D-manno-octulosonyl-lipid IV(A) => KDO2-lipid IVA. 3-Deoxy-D-manno-octulosonyl-lipid IV(A) + CMP-3-deoxy-D-manno-octulosonate <=> KDO2-lipid IVA + CMP (R05074, EC 2.4.99.13). Catalysed by 3-deoxy-D-manno-octulosonic-acid transferase: 137958634.
9) KDO2-lipid IVA => Lauroyl-KDO2-lipid IV(A). Reaction R05146.
10) Lauroyl-KDO2-lipid IV(A) => KDO2-lipid A. Reaction R05075.

[Further reactions]
  3-Deoxy-D-manno-octulosonyl-lipid IV(A) + CMP-3-deoxy-D-manno-octulosonate <=> Di[3-deoxy-D-manno-octulosonyl]-lipid IV(A) + CMP (R06285, EC 2.4.99.13). Catalysed by 3-deoxy-D-manno-octulosonic-acid transferase: 137958634.
